Arginine biosynthesis in Raineyella fluvialis CBA3103

Genome GCF_009646095.1 (Actinomycetota); 11 of 12 orthologous groups present.

- ArgA, N-acetylglutamate synthase (COG1246; EC 2.3.1.1): Rai3103_RS05480 (WP_153571732.1, 187 aa)
- ArgJ, Glutamate N-acetyltransferase (ornithine transacetylase) (COG1364; EC 2.3.1.1;EC 2.3.1.35): Rai3103_RS15945 (WP_153573392.1, 383 aa)
- ArgB, N-acetylglutamate kinase (COG0548; EC 2.7.2.8): Rai3103_RS15940 (WP_153573391.1, 301 aa)
- ArgC, N-acetyl-gamma-glutamylphosphate reductase (COG0002; EC 1.2.1.38): Rai3103_RS15950 (WP_153573393.1, 342 aa)
- ArgD, Acetylornithine aminotransferase (COG0160; EC 2.6.1.11): Rai3103_RS12095 (WP_153572809.1, 445 aa)
- ArgD, Acetylornithine aminotransferase (COG4992; EC 2.6.1.11;EC 2.6.1.17): Rai3103_RS15935 (WP_153573390.1, 399 aa), Rai3103_RS17000 (WP_194793359.1, 405 aa)
- ArgE, Acetylornithine deacetylase (COG0624; EC 3.5.1.16): Rai3103_RS01910 (WP_228489083.1, 455 aa), Rai3103_RS03700 (WP_153571447.1, 367 aa), Rai3103_RS09375 (WP_153572380.1, 455 aa), Rai3103_RS10615 (WP_153572587.1, 406 aa), Rai3103_RS11265 (WP_153572686.1, 367 aa), Rai3103_RS16310 (WP_153573449.1, 395 aa)
- CarA, Carbamoylphosphate synthase small subunit (COG0505; EC 6.3.5.5): Rai3103_RS13705 (WP_153573059.1, 374 aa)
- ArgF, Ornithine carbamoyltransferase (COG0078; EC 2.1.3.3): Rai3103_RS15930 (WP_153573389.1, 320 aa)
- ArgG, Argininosuccinate synthase (COG0137; EC 6.3.4.5): Rai3103_RS12455 (WP_153572865.1, 471 aa)
- ArgH, Argininosuccinate lyase (COG0165; EC 4.3.2.1): Rai3103_RS15920 (WP_228489361.1, 464 aa)
Not found in this genome: CarB (COG0458)
